PRPP biosynthesis I

Organism: Dioscorea rotundata
Source: Plant Reactome R-DRO-1119278

Inferred computationally, by protein orthology, from the curated rice pathway; names of forms and residue numbers follow that pathway's proteins.

Parent pathway: Nucleotide metabolism

Steps:

1. ribose-phosphate diphosphokinase
ATP + R5P => AMP + PRPP
Compartment: cytosol
Enzyme or catalyst: ribose phosphate diphosphokinase, ribose phosphate diphosphokinase activity (EC 2.7.6.1)
Where:
  R5P = D-ribofuranose 5-phosphate(2-)
  PRPP = 5-O-phosphonato-alpha-D-ribofuranosyl diphosphate(5-)
  ribose phosphate diphosphokinase = any of DRNTG_09347, LOC120266336, LOC120265629, Homologues of phosphoribosyl transferase (LOC_OS02G48390.1)
  Homologues of phosphoribosyl transferase (LOC_OS02G48390.1) = any of DRNTG_16264, LOC120279621

Genes (5): DRNTG_09347, DRNTG_16264, LOC120265629, LOC120266336, LOC120279621